TRNA-queuosine biosynthesis in Actinobacillus porcitonsillarum

Class: tRNA modification. Proteins placed by automatic annotation (unreviewed entries).

Member: preQ1 synthase (EC 1.7.1.13). Genes: queF (DDU33_07210, A0A2U8FJY0)
  7-aminomethyl-7-carbaguanine + 2 NADP(+) = 7-cyano-7-carbaguanine + 2 NADPH + 3 H(+) [RHEA:13409]
Member: tRNA-guanosine(34) preQ1 transglycosylase (EC 2.4.2.29). Genes: tgt (DDU33_09025, A0A2U8FML8)
  7-aminomethyl-7-carbaguanine + guanosine(34) in tRNA = 7-aminomethyl-7-carbaguanosine(34) in tRNA + guanine [RHEA:24104]
Member: S-adenosylmethionine:tRNA ribosyltransferase-isomerase (EC 2.4.99.17). Genes: queA (DDU33_09070, A0A2U8FKW7)
  7-aminomethyl-7-carbaguanosine(34) in tRNA + S-adenosyl-L-methionine = epoxyqueuosine(34) in tRNA + adenine + L-methionine + 2 H(+) [RHEA:32155]
Member: epoxyqueuosine reductase (EC 1.17.99.6). Genes: queH (DDU33_04285, A0A2U8FIF8)
  epoxyqueuosine(34) in tRNA + AH2 = queuosine(34) in tRNA + A + H2O [RHEA:32159]
